One subsystem of EMBL GEMs Thiohalospira halophila DSM 15071 HL3, a genome-scale metabolic model of Thiohalospira halophila DSM 15071 HL3: 13 reactions and 12 genes.
The model file names no subsystems; reactions are grouped by the subsystem or pathway that their identifiers have in BiGG, VMH, KEGG or MetaCyc, so a group may be only a fragment of its pathway.

1. Aspartate-semialdehyde dehydrogenase, EC 1.2.1.11
   L-Aspartate 4-semialdehyde + Nicotinamide adenine dinucleotide phosphate + Phosphate <=> 4-Phospho-L-aspartate + H+ + Nicotinamide adenine dinucleotide phosphate - reduced  (cytosol)
   Genes: WP_093427303.1 or WP_093427304.1

2. Aspartate kinase, EC 2.7.2.4
   L-Aspartate + ATP <=> 4-Phospho-L-aspartate + ADP  (cytosol)
   Genes: WP_093427781.1

3. L-allo-threonine dehydrogenase, EC 1.1.1.381
   L-Allo-threonine + Nicotinamide adenine dinucleotide phosphate <=> L-2-Amino-3-oxobutanoate + H+ + Nicotinamide adenine dinucleotide phosphate - reduced  (cytosol)

4. Dihydrodipicolinate synthase
   L-Aspartate 4-semialdehyde + Pyruvate => 2,3-Dihydrodipicolinate + H+ + 2 H2O  (cytosol)
   Genes: WP_093429189.1

5. Dihydrodipicolinate reductase (NADPH), EC 1.3.1.26
   2,3-Dihydrodipicolinate + H+ + Nicotinamide adenine dinucleotide phosphate - reduced => Nicotinamide adenine dinucleotide phosphate + 2,3,4,5-Tetrahydrodipicolinate  (cytosol)
   Genes: WP_093429078.1

6. Tetrahydrodipicolinate succinylase, EC 2.3.1.117
   H2O + Succinyl-CoA + 2,3,4,5-Tetrahydrodipicolinate => Coenzyme A + N-Succinyl-2-L-amino-6-oxoheptanedioate  (cytosol)
   Genes: WP_093427342.1

7. Succinyldiaminopimelate transaminase, EC 2.6.1.17
   2-Oxoglutarate + N-Succinyl-LL-2,6-diaminoheptanedioate <=> L-Glutamate + N-Succinyl-2-L-amino-6-oxoheptanedioate  (cytosol)
   Genes: WP_093427341.1

8. Homoserine kinase, EC 2.7.1.39
   ATP + L-Homoserine => ADP + H+ + O-Phospho-L-homoserine  (cytosol)
   Genes: WP_093428096.1

9. Threonine synthase, EC 4.2.3.1
   H2O + O-Phospho-L-homoserine => Phosphate + L-Threonine  (cytosol)
   Genes: WP_093427018.1

10. Phospho-L-threonine phosphatase (periplasmic), EC 3.1.3
   H2O + L-Threonine O-3-phosphate => Phosphate + L-Threonine  (periplasm)

11. Succinyl-diaminopimelate desuccinylase, EC 3.5.1.18
   H2O + N-Succinyl-LL-2,6-diaminoheptanedioate => LL-2,6-Diaminoheptanedioate + Succinate  (cytosol)
   Genes: WP_093427343.1

12. Diaminopimelate epimerase, EC 5.1.1.7
   LL-2,6-Diaminoheptanedioate <=> Meso-2,6-Diaminoheptanedioate  (cytosol)
   Genes: WP_093428863.1

13. Diaminopimelate decarboxylase, EC 4.1.1.20
   Meso-2,6-Diaminoheptanedioate + H+ => CO2 + L-Lysine  (cytosol)
   Genes: WP_093428519.1

Subsystem: Threonine and Lysine Metabolism